# Glycine, serine and threonine metabolism - Methylacidiphilum caldifontis
KEGG pathway mcao00260
Organism: Methylacidiphilum caldifontis (Prokaryotes > Bacteria > Verrucomicrobiota > Methylacidiphilum)
The steps and any description are KEGG's general ones. This genome's genes are matched to them by orthology.
Class: Metabolism > Amino acid metabolism

Threonine biosynthesis, aspartate => homoserine => threonine (module M00018, complete in this genome)
1) L-Aspartate => 4-Phospho-L-aspartate. ATP + L-Aspartate <=> ADP + 4-Phospho-L-aspartate (R00480, EC 2.7.2.4). Catalysed by aspartate kinase: IT6_05060.
2) 4-Phospho-L-aspartate => L-Aspartate 4-semialdehyde. L-Aspartate 4-semialdehyde + Orthophosphate + NADP+ <=> 4-Phospho-L-aspartate + NADPH + H+ (R02291, EC 1.2.1.11). Catalysed by aspartate-semialdehyde dehydrogenase: IT6_10100.
3) L-Aspartate 4-semialdehyde <=> L-Homoserine. L-Homoserine + NAD+ <=> L-Aspartate 4-semialdehyde + NADH + H+ (R01773, EC 1.1.1.3). Catalysed by homoserine dehydrogenase: IT6_02910. Alternatively: L-Homoserine + NADP+ <=> L-Aspartate 4-semialdehyde + NADPH + H+ (R01775, EC 1.1.1.3). Catalysed by homoserine dehydrogenase: IT6_02910.
4) L-Homoserine => O-Phospho-L-homoserine. ATP + L-Homoserine <=> ADP + O-Phospho-L-homoserine (R01771, EC 2.7.1.39). Catalysed by homoserine kinase: thrB (IT6_06155).
5) O-Phospho-L-homoserine => L-Threonine. O-Phospho-L-homoserine + H2O <=> L-Threonine + Orthophosphate (R01466, EC 4.2.3.1). Catalysed by threonine synthase: IT6_00600, IT6_02915.

Glycine cleavage system (module M00621, complete in this genome)
1) Glycine + Lipoylprotein <=> [Protein]-S8-aminomethyldihydrolipoyllysine + CO2 (R03425, EC 1.4.4.2). Catalysed by glycine cleavage system P protein (glycine dehydrogenase): gcvP (IT6_05350).
2) [Protein]-S8-aminomethyldihydrolipoyllysine + Tetrahydrofolate <=> Dihydrolipoylprotein + 5,10-Methylenetetrahydrofolate + Ammonia (R04125, EC 2.1.2.10). Catalysed by glycine cleavage system T protein (aminomethyltransferase): gcvT (IT6_05340).
3) Dihydrolipoylprotein => Lipoylprotein. Dihydrolipoylprotein + NAD+ <=> Lipoylprotein + NADH + H+ (R03815, EC 1.8.1.4). Catalysed by dihydrolipoyl dehydrogenase: lpdA (IT6_06755), IT6_00830, lpdA (IT6_01660).
4) From the substrate of step 2: Glycine + Tetrahydrofolate => Ammonia + 5,10-Methylenetetrahydrofolate. Glycine + Tetrahydrofolate + NAD+ <=> 5,10-Methylenetetrahydrofolate + Ammonia + CO2 + NADH + H+ (R01221, EC 1.4.1.27). Catalysed by glycine cleavage system P protein (glycine dehydrogenase): gcvP; dihydrolipoyl dehydrogenase: lpdA, IT6_00830; glycine cleavage system T protein (aminomethyltransferase): gcvT; glycine cleavage system H protein: gcvH (IT6_05345).

Further reactions
* Glycine <=> L-Serine. 5,10-Methylenetetrahydrofolate + Glycine + H2O <=> Tetrahydrofolate + L-Serine (R00945, EC 2.1.2.1). Catalysed by glycine hydroxymethyltransferase: IT6_09090.
* 3-Phospho-D-glycerate <=> 3-Phosphonooxypyruvate. 3-Phospho-D-glycerate + NAD+ <=> 3-Phosphonooxypyruvate + NADH + H+ (R01513, EC 1.1.1.95). Catalysed by D-3-phosphoglycerate dehydrogenase / 2-oxoglutarate reductase: IT6_00570.
* Glycine <=> L-2-Amino-3-oxobutanoic acid. Acetyl-CoA + Glycine <=> CoA + L-2-Amino-3-oxobutanoic acid (R00371, EC 2.3.1.29). Catalysed by glycine C-acetyltransferase: IT6_10120.
* Glycine <=> Glyoxylate. Glycine + 2-Oxoglutarate <=> Glyoxylate + L-Glutamate (R00372, EC 2.6.1.44). Catalysed by alanine-glyoxylate transaminase / serine-glyoxylate transaminase / serine-pyruvate transaminase: IT6_00255.
* L-Serine <=> Hydroxypyruvate. L-Serine + Pyruvate <=> Hydroxypyruvate + L-Alanine (R00585, EC 2.6.1.51). Catalysed by alanine-glyoxylate transaminase / serine-glyoxylate transaminase / serine-pyruvate transaminase: IT6_00255.
* L-Serine <=> Glycine. L-Serine + Glyoxylate <=> Hydroxypyruvate + Glycine (R00588, EC 2.6.1.45). Catalysed by alanine-glyoxylate transaminase / serine-glyoxylate transaminase / serine-pyruvate transaminase: IT6_00255.
* L-Serine => Phosphatidylserine. CDP-diacylglycerol + L-Serine <=> CMP + Phosphatidylserine (R01800, EC 2.7.8.8). Catalysed by CDP-diacylglycerol---serine O-phosphatidyltransferase: pssA (IT6_06515).
* L-Serine => L-Tryptophan. L-Serine + Indoleglycerol phosphate <=> L-Tryptophan + D-Glyceraldehyde 3-phosphate + H2O (R02722, EC 4.2.1.20). Catalysed by tryptophan synthase alpha chain: IT6_05780; tryptophan synthase beta chain: trpB (IT6_04890).
* 2-Phospho-D-glycerate <=> 3-Phospho-D-glycerate (R01518, EC 5.4.2.11). Catalysed by 2,3-bisphosphoglycerate-dependent phosphoglycerate mutase: gpmA (IT6_03720).

Modules complete in this genome
* Threonine biosynthesis, aspartate => homoserine => threonine (M00018)
* Glycine cleavage system (M00621)
